Organism: Paraprevotella xylaniphila YIT 11841, genome GCF_900683745.1 (Bacteroidota); 4 of 11 orthologous groups of one pathway present.

- Gdh, Glucose 1-dehydrogenase (COG1063; EC 1.1.1.47): E0E47_RS03325 (WP_130892883.1, 338 aa), E0E47_RS04580 (WP_040603165.1, 347 aa)
- Gnl, Gluconolactonase (COG3386; EC 3.1.1.17): E0E47_RS12055 (WP_130893816.1, 369 aa)
- GntF, Gluconate kinase (COG1070; EC 2.7.1.12): E0E47_RS02345 (WP_130892767.1, 532 aa), E0E47_RS08090 (WP_130893405.1, 462 aa), E0E47_RS11040 (WP_130893694.1, 512 aa)
- Gad, Gluconate dehydratase (COG4948; EC 4.2.1.39): E0E47_RS11645 (WP_130894365.1, 344 aa)
Not found in this genome: Gld (COG2303), GntK (COG3265), CutA (COG1529), CutB (COG1319), CutC (COG2080), GckA (COG2379), GarK (COG1929)

Pathway or system: Non-phosphorylated Entner-Doudoroff pathway.
